Sphingolipid metabolism - Chromobacterium sp. ATCC 53434
KEGG pathway chro00600
Organism: Chromobacterium sp. ATCC 53434 (Prokaryotes > Bacteria > Betaproteobacteria > Chromobacterium)
Derived from the reference map by orthology, which does not show that the pathway is active here.
Class: Metabolism > Lipid metabolism

Reactions
  Dihydroceramide => N-Acylsphingosine. Dihydroceramide + 2 Ferrocytochrome b5 + Oxygen + 2 H+ <=> N-Acylsphingosine + 2 Ferricytochrome b5 + 2 H2O (R06519, EC 1.14.19.17). Catalysed by sphingolipid 4-desaturase/C4-monooxygenase: CXB49_03525.
  Sphingomyelin => N-Acylsphingosine. Sphingomyelin + H2O <=> N-Acylsphingosine + Choline phosphate (R02541, EC 3.1.4.12). Catalysed by sphingomyelin phosphodiesterase: sph (CXB49_05150).
  Gangliotriaosylceramide-II3 sulfate => Lactosylceramide sulfate. Gangliotriaosylceramide-II3 sulfate + H2O <=> Lactosylceramide sulfate + N-Acetyl-D-galactosamine (R12963, EC 3.2.1.52). Catalysed by hexosaminidase: CXB49_15080.
  Globoside => alpha-D-Galactosyl-(1->4)-beta-D-galactosyl-(1->4)-beta-D-glucosyl-(1<->1)-ceramide. alpha-D-Galactosyl-(1->4)-beta-D-galactosyl-(1->4)-beta-D-glucosyl-(1<->1)-ceramide + N-Acetyl-D-galactosamine <=> Globoside + H2O (R04184, EC 3.2.1.52). Catalysed by hexosaminidase: CXB49_15080.
  N-Acetyl-D-galactosaminyl-(N-acetylneuraminyl)-D-galactosyl-D-glucosylceramide => GM3. N-Acetyl-D-galactosaminyl-(N-acetylneuraminyl)-D-galactosyl-D-glucosylceramide + H2O <=> GM3 + N-Acetyl-D-galactosamine (R04586, EC 3.2.1.52). Catalysed by hexosaminidase: CXB49_15080.
  GA2 => Lactosylceramide. GA2 + H2O <=> Lactosylceramide + N-Acetyl-D-galactosamine (R03492, EC 3.2.1.52). Catalysed by hexosaminidase: CXB49_15080.
